# Selenocompound metabolism - Shewanella algae
KEGG pathway salg00450
Organism: Shewanella algae (Prokaryotes > Bacteria > other Gammaproteobacteria > Shewanella)
Genes are placed on KEGG's reference pathway by orthology. The organism may not use every step.
Only part of this genome's gene assignments is listed here.
Class: Metabolism > Metabolism of other amino acids

[Reactions]
* Selenate => Adenylyl selenate. ATP + Selenate <=> Diphosphate + Adenylyl selenate (R04929, EC 2.7.7.4). Catalysed by sulfate adenylyltransferase subunit 2: BS332_11705.
* Selenohomocysteine => L-Selenomethionine. Selenohomocysteine + 5-Methyltetrahydropteroyltri-L-glutamate <=> L-Selenomethionine + Tetrahydropteroyltri-L-glutamate (R09365, EC 2.1.1.13, 2.1.1.14). Catalysed by 5-methyltetrahydrofolate--homocysteine methyltransferase: BS332_11055; 5-methyltetrahydropteroyltriglutamate--homocysteine methyltransferase: BS332_02545.
* L-Selenomethionine => Methaneselenol. L-Selenomethionine + H2O <=> Methaneselenol + Ammonia + 2-Oxobutanoate (R04770, EC 4.4.1.11). Catalysed by methionine-gamma-lyase: BS332_20600.
* L-Selenomethionine => Selenomethionyl-tRNA(Met). ATP + L-Selenomethionine + tRNA(Met) <=> AMP + Diphosphate + Selenomethionyl-tRNA(Met) (R04773, EC 6.1.1.10). Catalysed by methionyl-tRNA synthetase: metG (BS332_19425).
